Organism: Modestobacter roseus. Proteins placed by automatic annotation (unreviewed entries).

Sub-pathway: 5-phospho-alpha-D-ribose 1-diphosphate from D-ribose 5-phosphate (route I)
Step 1 of 1: ribose-phosphate diphosphokinase (EC 2.7.6.1). Genes: prs (JD78_00028, A0A562IKI4)
  D-ribose 5-phosphate + ATP = 5-phospho-alpha-D-ribose 1-diphosphate + AMP + H(+) [RHEA:15609]

Pathway: 5-phospho-alpha-D-ribose 1-diphosphate biosynthesis (metabolic intermediate biosynthesis) in Modestobacter roseus.
